EMBL GEMs Caryophanon tenue DSM 14152, a genome-scale metabolic model of Caryophanon tenue DSM 14152: subsystems with one or two reactions
The model file names no subsystems; reactions are grouped by the subsystem or pathway that their identifiers have in BiGG, VMH, KEGG or MetaCyc, so a group may be only a fragment of its pathway.

1. Dehydrogluconokinase, EC 2.7.1.13
   ATP + 2 H+ + 2-Dehydro-D-gluconate -> ADP + 6-Phospho-2-dehydro-D-gluconate  (cytosol)
   Genes: WP_066543332.1
2. Phosphogluconate 2 dehydrogenase, EC 1.1.1.43
   NADPH + 6-Phospho-2-dehydro-D-gluconate <-> 6-Phospho-D-gluconate + 2 H+ + NADP+  (cytosol)
   Genes: WP_066546703.1
Subsystem: Glycolysis

1. 2 succinyl 6 hydroxy 2 4 cyclohexadiene 1 carboxylate synthase, EC 2.2.1.9, 2.5.1.64, 4.1.1.71
   2-Oxoglutarate + H+ + Isochorismate -> 2-Succinyl-6-hydroxy-2,4-cyclohexadiene-1-carboxylate + CO2 + Pyruvate  (cytosol)
   Genes: WP_066542064.1
Subsystem: Ubiquinone and other terpenoid-quinone biosynthesis

1. 3-oxoadipyl-CoA thiolase, EC 2.3.1.174
   CoA + 3-Oxoadipyl-CoA -> Acetyl-CoA + Succinyl-CoA  (cytosol)
   Genes: WP_066545225.1
Subsystem: Benzoate degradation

1. 4-Aminobutyraldehyde:NAD+ oxidoreductase, EC 1.2.1.3
   4-Aminobutanal + H2O + NADP+ -> 4-Aminobutanoate + 2 H+ + NADPH  (cytosol)
   Genes: WP_066542764.1
Subsystem: Urea cycle and metabolism of amino groups

1. Phosphoacetylglucosamine mutase, EC 5.4.2.3
   N-Acetyl-D-glucosamine 6-phosphate <-> N-Acetyl-D-glucosamine 1-phosphate  (cytosol)
Subsystem: Aminosugars metabolism

1. Acetolactate decarboxylase, EC 4.1.1.5
   (S)-2-Acetolactate + H+ -> CO2 + R Acetoin  (cytosol)
Subsystem: Carbohydrate Metabolism

1. [acyl-carrier-protein] phosphodiesterase, EC 3.1.4.14
   Acyl carrier protein + H2O -> Apoprotein + H+ + Pantetheine 4'-phosphate  (cytosol)
   Genes: WP_066546362.1
Subsystem: Vitamins & Cofactor Biosynthesis

1. Acyl Carrier Protein Synthase, EC 3.6.1.-
   CoA + H2O -> 2 H+ + Pantetheine 4'-phosphate + Adenosine 3',5'-bisphosphate  (cytosol)
   Genes: WP_083998398.1
2. Phosphopantothenate-cysteine ligase, EC 6.3.2.5
   D-4'-Phosphopantothenate + CTP + L-Cysteine -> N-((R)-4-Phosphopantothenoyl)-L-cysteine + CDP + H+ + Phosphate  (cytosol)
   Genes: WP_066543288.1
Subsystem: Vitamins and Cofactor Biosynthesis

1. Acetoin dehydrogenase
   CoA + NAD+ + R Acetoin -> Acetaldehyde + Acetyl-CoA + H+ + NADH  (cytosol)
   Genes: WP_066542108.1 and WP_066542109.1 and WP_066542110.1
Subsystem: Alternate Carbon, Butanediol Metabolism

1. Adenylate kinase (d form)
   DAMP + DATP <-> 2 DADP  (cytosol)
   Genes: WP_066542819.1
2. Nucleoside-diphosphate kinase (ATP dIDP), EC 2.7.4.6
   ATP + DIDP -> ADP + DITP  (cytosol)
   Genes: WP_083998415.1
Subsystem: Nucleotides

1. Phosphoribosylaminoimidazole carboxylase  ATP dependent
   5-amino-1-(5-phospho-D-ribosyl)imidazole + ATP + CO2 + H2O -> 5-amino-1-(5-phospho-D-ribosyl)imidazole-4-carboxylate + ADP + 2 H+ + Phosphate  (cytosol)
   Genes: WP_066544275.1 and WP_066544278.1
Subsystem: Purine metabolism (De novo)

1. D-alanine transaminase, EC 2.6.1.21
   2-Oxoglutarate + D-Alanine <-> D-Glutamate + Pyruvate  (cytosol)
   Genes: WP_066542088.1
Subsystem: Stickland Reaction

1. Aldehyde dehydrogenase  formaldehyde  NAD, EC 1.2.1.46
   Formaldehyde + H2O + NAD+ -> Formate + 2 H+ + NADH  (cytosol)
   Genes: WP_066545201.1 or WP_066546225.1
Subsystem: Redox Metabolism

1. Amylose hydrolysis by alpha-1,4-amylase
   199 H2O + Amylose (n=300 repeat units, alpha-1,4-glc) -> 100 D-Glucose + 100 Maltose  (extracellular space)
   Genes: WP_083998212.1
Subsystem: Starch metabolism

1. Anthranilate synthase 2, EC 4.1.3.27
   Chorismate + Ammonium -> Anthranilate + H+ + H2O + Pyruvate  (cytosol)
   Genes: WP_066542328.1 and WP_066542329.1
Subsystem: Phenylalanine, tyrosine and tryptophan biosynthesis

1. Benzaldehyde dehydrogenase, EC 1.2.1.29
   H2O + NAD+ + Benzaldehyde -> 2 H+ + NADH + Benzoate  (cytosol)
   Genes: WP_066546225.1
2. VNDH 2, EC 1.2.1.64
   H2O + NAD+ + 4-Hydroxybenzaldehyde -> 4-Hydroxybenzoate + 2 H+ + NADH  (cytosol)
   Genes: WP_066546225.1
Subsystem: Aromatic Compound degradation

1. Dihydroneopterin aldolase
   Dihydroneopterin -> Glycolaldehyde + 2 Amino 4 hydroxy 6 hydroxymethyl 7 8 dihydropteridine  (cytosol)
   Genes: WP_066545485.1
Subsystem: Folate biosynthesis

1. GTP cyclohydrolase II
   GTP + 3 H2O -> Formate + 2 H+ + Diphosphate + 2 5 Diamino 6 hydroxy 4 5 phosphoribosylamino pyrimidine  (cytosol)
   Genes: WP_066547948.1 or WP_083998283.1
2. Diaminohydroxyphosphoribosylaminopyrimidine deaminase
   H+ + H2O + 2 5 Diamino 6 hydroxy 4 5 phosphoribosylamino pyrimidine -> 5-Amino-6-(5'-phosphoribosylamino)uracil + Ammonium  (cytosol)
   Genes: WP_066544960.1
Subsystem: Riboflavin metabolism

1. FAO10
   ATP + 9 CoA + 7 FAD + 8 H2O + 8 NAD+ + Octadecenoate (n-C18:1) -> 9 Acetyl-CoA + AMP + 7 FADH2 + 8 H+ + 8 NADH + Diphosphate  (cytosol)
2. Fatty acid oxidation (octadecanoate)
   ATP + 9 CoA + 8 FAD + 8 H2O + 8 NAD+ + Octadecanoate (n-C18:0) -> 9 Acetyl-CoA + AMP + 8 FADH2 + 8 H+ + 8 NADH + Diphosphate  (cytosol)
Subsystem: Fatty Acid Metabolism

1. D Fructose 1 phosphate D glyceraldehyde 3 phosphate lyase, EC 4.1.2.13
   D-Fructose 1-phosphate <-> Dihydroxyacetone phosphate + D-Glyceraldehyde  (cytosol)
   Genes: WP_066546995.1
Subsystem: Fructose and mannose metabolism

1. FRDO, EC 1.18.1.2
   NADP+ + Reduced ferredoxin <-> H+ + NADPH + Oxidized ferredoxin  (cytosol)
Subsystem: Respiratory chain

1. Glycine-cleavage complex, EC 1.4.4.2
   Glycine + H+ + Lipoylprotein -> CO2 + S Aminomethyldihydrolipoylprotein  (cytosol)
   Genes: WP_066542397.1 and WP_066542398.1
Subsystem: Glycine, serine and threonine metabolism

1. Glycine cleavage complex, EC 2.1.2.10
   5,6,7,8-Tetrahydrofolate + S Aminomethyldihydrolipoylprotein -> 5,10-Methylenetetrahydrofolate + Ammonium + Dihydrolipolprotein  (cytosol)
   Genes: WP_066542396.1
Subsystem: One carbon pool by folate

1. Glycogen hydrolysis by samylases
   1124 H2O + Glycogen (n=1500 repeat units) (glc alpha 1,4/6 glc) -> 750 D-Glucose + 375 Maltose  (extracellular space)
   Genes: WP_083998212.1
Subsystem: Glycogen Metabolism

1. Hydroxyacylglutathione hydrolase, EC 3.1.2.6
   H2O + (R)-S-Lactoylglutathione -> Reduced glutathione + H+ + D-Lactate  (cytosol)
   Genes: WP_066542387.1 or WP_066548244.1
2. Methylglyoxal synthase, EC 4.2.3.3
   Dihydroxyacetone phosphate -> Methylglyoxal + Phosphate  (cytosol)
   Genes: WP_066544215.1 or WP_066548701.1 (can also be spontaneous)
Subsystem: Methylglyoxal Metabolism

1. Glyoxalase I; Ni-dependent, EC 4.4.1.5
   (R)-S-Lactoylglutathione <-> Reduced glutathione + Methylglyoxal  (cytosol)
Subsystem: Calvin cycle/Pentose phosphate pathway

1. Glutathione peridoxase, EC 1.11.1.9
   2 Reduced glutathione + Hydrogen peroxide -> Oxidized glutathione + 2 H2O  (cytosol)
   Genes: WP_066547226.1
Subsystem: Glutathione metabolism

1. Hydroxymethylglutaryl-CoA lyase, EC 4.1.3.4
   Hydroxymethylglutaryl CoA -> Acetoacetate + Acetyl-CoA  (cytosol)
   Genes: WP_066545288.1 or WP_066546205.1
Subsystem: Terpenoid backbone biosynthesis

1. Potassium transport out via proton antiport
   Potassium [cytosol] + H+ [extracellular space] -> H+ [cytosol] + Potassium [extracellular space]
   Genes: WP_066544626.1 or WP_066544702.1 or WP_066544704.1 or WP_066544707.1 or WP_066544713.1 or WP_066544866.1
Subsystem: Channel-type facilitator

1. Alpha glucosidase, EC 3.2.1.20
   H2O + Maltose -> 2 D-Glucose  (cytosol)
   Genes: WP_083998212.1
Subsystem: Starch and sucrose metabolism

1. Myo Inositol 1 phosphate synthase, EC 5.5.1.4
   D-Glucose 6-phosphate -> 1D-myo-Inositol 1-phosphate  (cytosol)
Subsystem: Inositol phosphate metabolism

1. Methylmalonate-semialdehyde dehydrogenase (propanol), EC 1.2.1.87
   CoA + NAD+ + Propanal <-> H+ + NADH + Propanoyl-CoA  (cytosol)
Subsystem: 1 2 Propanediol Catabolism

1. Nicotinate-mononucleotide adenylyltransferase, EC 6.3.5.1
   ATP + Deamino-NAD+ + L-Glutamine + H2O -> AMP + L-Glutamate + H+ + NAD+ + Diphosphate  (cytosol)
   Genes: WP_066542275.1
2. Purine nucleoside phosphorylase, EC 2.4.2.1
   Phosphate + N Ribosylnicotinamide C11H15N2O5 <-> H+ + Nicotinamide + Alpha-D-Ribose 1-phosphate  (cytosol)
   Genes: WP_066542537.1 or WP_066545721.1
Subsystem: NAD Metabolism

1. NAPRTase, EC 2.4.2.11
   H+ + Nicotinate + 5-Phospho-alpha-D-ribose 1-diphosphate -> Nicotinate D-ribonucleotide + Diphosphate  (cytosol)
   Genes: WP_066548496.1
Subsystem: Nicotinate and nicotinamide metabolism

1. Nucleoside-triphosphatase (ATP), EC 3.6.4.9
   ATP + H2O -> ADP + H+ + Phosphate  (cytosol)
   Genes: WP_066542309.1 or WP_066543301.1 or WP_066545497.1 or WP_066547593.1
2. ATP maintenance requirement, EC 3.6.1.15, 3.6.1.3, 3.6.1.5
   ATP + H2O -> ADP + H+ + Phosphate  (cytosol)
   Genes: none (spontaneous)
Subsystem: Biomass and maintenance functions

1. 3-oxoacid CoA-transferase (Succinyl-CoA: acetoacetate), EC 2.8.3.5
   Acetoacetate + Succinyl-CoA -> Acetoacetyl-CoA + Succinate  (cytosol)
   Genes: WP_066545292.1 and WP_066545294.1
Subsystem: Central Metabolism

1. Propionyl-CoA carboxylase, EC 6.4.1.3
   ATP + Bicarbonate + Propanoyl-CoA -> ADP + H+ + (S)-Methylmalonyl-CoA + Phosphate  (cytosol)
   Genes: WP_066542435.1 or WP_066545290.1 or (WP_066542435.1 and WP_066545287.1)
Subsystem: Propanoate metabolism

1. Polyphosphate kinase
   ATP + Diphosphate -> ADP + Inorganic triphosphate  (cytosol)
   Genes: WP_066543069.1 or WP_066544127.1
2. Polyphosphate kinase
   ATP + Phosphate -> ADP + Diphosphate  (cytosol)
   Genes: WP_066544127.1
Subsystem: Respiration

1. Raffinose hydrolyzing enzyme, EC 3.2.1.26
   H2O + Raffinose -> D-Fructose + Melibiose  (cytosol)
   Genes: WP_066545046.1
Subsystem: Raffinose Metabolism

1. Succinyl-coA reductase (NADPH), EC 1.2.1.76
   H+ + NADPH + Succinyl-CoA <-> CoA + NADP+ + Succinic semialdehyde  (cytosol)
   Genes: WP_066542833.1
Subsystem: Oxidoreduction of electron transfer metabolites

1. Hydrogen peroxide reductase (thioredoxin), EC 1.11.1.16
   Hydrogen peroxide + Reduced thioredoxin -> 2 H2O + Oxidized thioredoxin  (cytosol)
   Genes: WP_066542190.1 and WP_083998247.1
Subsystem: Cofactor and Prosthetic Group Metabolism

1. L-threonine transport via ABC system
   ATP [cytosol] + H2O [cytosol] + L-Threonine [extracellular space] -> ADP [cytosol] + H+ [cytosol] + Phosphate [cytosol] + L-Threonine [cytosol]
   Genes: WP_066542758.1 and WP_066542759.1 and WP_066542760.1 and WP_066542761.1 and WP_066542762.1
Subsystem: ATP-driven transport

1. Thiaminase, EC 3.5.99.2
   H2O + Thiamin -> 4-Amino-5-hydroxymethyl-2-methylpyrimidine + 4-Methyl-5-(2-hydroxyethyl)-thiazole + H+  (cytosol)
   Genes: WP_066545112.1
Subsystem: Thiamine metabolism

1. Tryptophan transaminase, EC 2.6.1.27
   2-Oxoglutarate + L-Tryptophan <-> L-Glutamate + Indolepyruvate  (cytosol)
   Genes: WP_066542483.1 or WP_066545830.1 or WP_066547741.1
Subsystem: Tryptophan metabolism

1. UDP-N-acetyl-D-glucosamine 2-epimerase (Hydrolysis), EC 5.1.3.7
   H2O + UDP-N-acetyl-D-glucosamine -> N-Acetyl-D-mannosamine + H+ + UDP  (cytosol)
   Genes: WP_066547230.1
Subsystem: Aminosugar metabolism